Organism: Abyssogena phaseoliformis symbiont OG214, genome GCF_016592595.1 (Gammaproteobacteria); 11 of 12 orthologous groups of one pathway present.

- ArgA, N-acetylglutamate synthase (COG1246; EC 2.3.1.1): CVPH_RS04490 (WP_201342303.1, 141 aa)
- ArgJ, Glutamate N-acetyltransferase (ornithine transacetylase) (COG1364; EC 2.3.1.1;EC 2.3.1.35): CVPH_RS05505 (WP_201340740.1, 409 aa)
- ArgB, N-acetylglutamate kinase (COG0548; EC 2.7.2.8): CVPH_RS00450 (WP_201341621.1, 295 aa)
- ArgC, N-acetyl-gamma-glutamylphosphate reductase (COG0002; EC 1.2.1.38): CVPH_RS09665 (WP_201341498.1, 340 aa)
- ArgD, Acetylornithine aminotransferase (COG4992; EC 2.6.1.11;EC 2.6.1.17): CVPH_RS02805 (WP_201341979.1, 385 aa)
- ArgE, Acetylornithine deacetylase (COG0624; EC 3.5.1.16): CVPH_RS01040 (WP_201341698.1, 376 aa)
- CarA, Carbamoylphosphate synthase small subunit (COG0505; EC 6.3.5.5): CVPH_RS06830 (WP_201341012.1, 373 aa)
- CarB, Carbamoylphosphate synthase large subunit (COG0458; EC 6.3.5.5): CVPH_RS06820 (WP_201341001.1, 1069 aa)
- ArgF, Ornithine carbamoyltransferase (COG0078; EC 2.1.3.3): CVPH_RS02800 (WP_201341978.1, 299 aa)
- ArgG, Argininosuccinate synthase (COG0137; EC 6.3.4.5): CVPH_RS07905 (WP_201341209.1, 403 aa)
- ArgH, Argininosuccinate lyase (COG0165; EC 4.3.2.1): CVPH_RS06060 (WP_201340837.1, 480 aa)
Not found in this genome: ArgD (COG0160)

Pathway or system: Arginine biosynthesis.
